MapMan bin: 18 > 4 > 8 > 3 > 3
Species: Solanum tuberosum
Database: MapMan bin assignment (Mercator4 v7, UniTato)
Identifier: 18.4.8.3.3
Parent bin: Protein modification > phosphorylation > ABC1K protein kinase activities > mitochondrial clade

Genes assigned to this bin (1):
- Soltu.DM.04G003810
